Fatty acid biosynthesis in Feifania hominis
Subsystem of 2763660.3 (emmamglass/ProbioticsAndWomensHealth), a genome-scale metabolic model of Feifania hominis. It holds 9 reactions and 8 genes.
The model file names no subsystems; reactions are grouped by the subsystem or pathway that their identifiers have in BiGG, VMH, KEGG or MetaCyc, so a group may be only a fragment of its pathway.
Identifiers like psyt:DSAG12_00204 are KEGG genes, often of other species, which seem to stand in for this genome's matching genes.

1. Acyl-Coenzyme A Ligase (rxn37337_c), EC 6.2.1.3
   ATP + CoA + Palmitate → AMP + Palmitoyl-CoA + PPi + H+  (cytosol)
   Genes: psyt:DSAG12_00204 or mhyd:GTQ55_12860 or bgm:CAL15_20670 or cdy:F3K33_18190

2. ACCOACr (rxn38011_c), EC 6.4.1.2
   ATP + Acetyl-CoA + H2CO3 → Malonyl-CoA + ADP + Phosphate + H+  (cytosol)
   Genes: naj:B1756_00350

3. (3R)-3-Hydroxypalmitoyl-[acyl-carrier-protein]:NADP+ oxidoreductase (rxn31257_c), EC 1.1.1.100, 2.3.1.85, 2.3.1.86
   R-3-hydroxypalmitoyl-acyl-carrierprotein- + NADP + 2 H+ ⇌ 3-oxohexadecanoyl-acp + NADPH  (cytosol)
   Genes: mhas:MHAS_02970 or anr:Ana3638_01640 or fpla:A4U99_17540

4. 3-Oxo-Dodecanoyl-[Acyl-Carrier Protein] Reductase (rxn38489_c), EC 1.1.1.100, 2.3.1.85, 2.3.1.86
   D-3-Hydroxydodecanoyl-[acp] + NADP ⇌ 3-oxododecanoyl-acp + NADPH  (cytosol)
   Genes: mhas:MHAS_02970 or anr:Ana3638_01640 or fpla:A4U99_17540

5. (3R)-3-Hydroxydecanoyl-[acyl-carrier-protein]:NADP+ oxidoreductase (rxn31255_c), EC 1.1.1.100, 2.3.1.85, 2.3.1.86
   (R)-3-Hydroxydecanoyl-[acyl-carrier protein] + NADP ⇌ 3-oxodecanoyl-acp + NADPH + H+  (cytosol)
   Genes: mhas:MHAS_02970 or anr:Ana3638_01640 or fpla:A4U99_17540

6. (3R)-3-Hydroxybutanoyl-[acyl-carrier protein]:NADP+ oxidoreductase (rxn31254_c), EC 1.1.1.100, 2.3.1.85, 2.3.1.86
   (R)-3-Hydroxybutanoyl-[acyl-carrier protein] + NADP ⇌ Acetoacetyl-ACP + NADPH  (cytosol)
   Genes: mhas:MHAS_02970 or anr:Ana3638_01640 or fpla:A4U99_17540

7. 3-Oxo-Meristoyl-[Acyl-Carrier Protein] Reductase (rxn38492_c), EC 1.1.1.100, 2.3.1.85, 2.3.1.86
   HMA + NADP ⇌ 3-oxotetradecanoyl-acp + NADPH  (cytosol)
   Genes: mhas:MHAS_02970 or anr:Ana3638_01640 or fpla:A4U99_17540

8. (3R)-3-Hydroxyoctanoyl-[acyl-carrier-protein]:NADP+ oxidoreductase (rxn31256_c), EC 1.1.1.100, 2.3.1.85, 2.3.1.86
   (R)-3-Hydroxyoctanoyl-[acyl-carrier protein] + NADP ⇌ 3-oxooctanoyl-acp + NADPH + H+  (cytosol)
   Genes: mhas:MHAS_02970 or anr:Ana3638_01640 or fpla:A4U99_17540

9. 3-Hydroxyhexanoyl-[Acyl-Carrier Protein] Reductase (rxn38484_c), EC 1.1.1.100, 2.3.1.85, 2.3.1.86
   D-3-Hydroxyhexanoyl-[acp] + NADP ⇌ 3-Oxohexanoyl-[acp] + NADPH  (cytosol)
   Genes: mhas:MHAS_02970 or anr:Ana3638_01640 or fpla:A4U99_17540

Genes: psyt:DSAG12_00204, mhyd:GTQ55_12860, bgm:CAL15_20670, cdy:F3K33_18190, naj:B1756_00350, mhas:MHAS_02970, anr:Ana3638_01640, fpla:A4U99_17540